# Cytoskeleton organisation > microfilament network > actin-membrane compartment interaction > NET-type actin-membrane nexus protein families

Organism: Panicum hallii
Source: MapMan bin assignment (PLAZA 5.0)

Cytoskeleton organisation > microfilament network > actin-membrane compartment interaction > NET-type actin-membrane nexus protein families > actin-binding protein (NET1) (3):
Pahal.3G490600, Pahal.9G159100, Pahal.9G245500

Cytoskeleton organisation > microfilament network > actin-membrane compartment interaction > NET-type actin-membrane nexus protein families > actin-binding protein (NET2) (5):
- Pahal.2G500900
- Pahal.3G098700
- Pahal.3G246400
- Pahal.5G000800
- Pahal.5G100500

Cytoskeleton organisation > microfilament network > actin-membrane compartment interaction > NET-type actin-membrane nexus protein families > actin-binding protein (NET3) (1):
Pahal.2G487300

Cytoskeleton organisation > microfilament network > actin-membrane compartment interaction > NET-type actin-membrane nexus protein families > actin-binding protein (NET4) (3):
- Pahal.3G134000
- Pahal.5G486700
- Pahal.5G486800

Identifier: 20.2.5.1
Parent bin: Cytoskeleton organisation > microfilament network > actin-membrane compartment interaction
Child terms with annotated genes: Cytoskeleton organisation > microfilament network > actin-membrane compartment interaction > NET-type actin-membrane nexus protein families > actin-binding protein (NET1) (3); Cytoskeleton organisation > microfilament network > actin-membrane compartment interaction > NET-type actin-membrane nexus protein families > actin-binding protein (NET2) (5); Cytoskeleton organisation > microfilament network > actin-membrane compartment interaction > NET-type actin-membrane nexus protein families > actin-binding protein (NET3) (1); Cytoskeleton organisation > microfilament network > actin-membrane compartment interaction > NET-type actin-membrane nexus protein families > actin-binding protein (NET4) (3)
